A KEGG organism pathway
Organism: Gordonia jinghuaiqii (Prokaryotes > Bacteria > Actinomycetota > Gordonia)
Genes are placed on KEGG's reference pathway by orthology. The organism may not use every step.

Interactions and regulation (reference wiring, genes placed by orthology):
- Key: -> activation, -| inhibition, => induced expression, =| repressed expression, --- binding, -+- dissociation, ..> indirect effect, -/- lost interaction, ... state change.
- H1R19_09320 [MMAB] -> Cob(II)alamin (binding/association)
- Cobamide coenzyme -> scpA/H1R19_11645 [MUT]
- Cobamide coenzyme --- meaB
- meaB --- scpA/H1R19_11645 [MUT]

Genes:
- H1R19_09320: cob(I)yrinic acid a,c-diamide adenosyltransferase [K00798; EC 2.5.1.17]
- meaB (H1R19_11655): methylmalonyl Co-A mutase-associated GTPase MeaB [K07588; EC 3.6.5.-]
- H1R19_11645: methylmalonyl-CoA mutase [K01847; EC 5.4.99.2]
- scpA (H1R19_11650): methylmalonyl-CoA mutase [K01847; EC 5.4.99.2]
- metH (H1R19_11745): methionine synthase [K00548; EC 2.1.1.13]

Name of this pathway: Cobalamin transport and metabolism - Gordonia jinghuaiqii
KEGG pathway gji04980
Class: Organismal Systems > Digestive system
